Fatty acid beta-oxidation in Aphanomyces astaci

Class: Lipid metabolism. Proteins placed by automatic annotation (unreviewed entries).

Member: enoyl-CoA hydratase (EC 4.2.1.17); long-chain-3-hydroxyacyl-CoA dehydrogenase (EC 1.1.1.211). Genes: B5M09_001153 (A0A3R7YZQ3)
  a (3S)-3-hydroxyacyl-CoA = a (2E)-enoyl-CoA + H2O [RHEA:16105]
  a 4-saturated-(3S)-3-hydroxyacyl-CoA = a (3E)-enoyl-CoA + H2O [RHEA:20724]
  (3S)-hydroxyoctanoyl-CoA + NAD(+) = 3-oxooctanoyl-CoA + NADH + H(+) [RHEA:31195]
  (3S)-hydroxytetradecanoyl-CoA + NAD(+) = 3-oxotetradecanoyl-CoA + NADH + H(+) [RHEA:31167]
  (3S)-hydroxyoctanoyl-CoA = (2E)-octenoyl-CoA + H2O [RHEA:31199]
  (3S)-3-hydroxydodecanoyl-CoA = (2E)-dodecenoyl-CoA + H2O [RHEA:31075]
  (3S)-3-hydroxydodecanoyl-CoA + NAD(+) = 3-oxododecanoyl-CoA + NADH + H(+) [RHEA:31179]
  a long-chain (3S)-3-hydroxy fatty acyl-CoA + NAD(+) = a long-chain 3-oxo-fatty acyl-CoA + NADH + H(+) [RHEA:52656]
  1'-[1,2-di-(9Z,12Z-octadecadienoyl)-sn-glycero-3-phospho]-3'-[1-(9Z,12Z-octadecadienoyl)-sn-glycero-3-phospho]-glycerol + (9Z,12Z)-octadecadienoyl-CoA = 1',3'-bis-[1,2-di-(9Z,12Z-octadecadienoyl)-sn-glycero-3-phospho]-glycerol + CoA [RHEA:43672]
  1'-[1,2-di-(9Z,12Z-octadecadienoyl)-sn-glycero-3-phospho]-3'-[1-(9Z,12Z-octadecadienoyl)-sn-glycero-3-phospho]-glycerol + hexadecanoyl-CoA = 1'-[1,2-di-(9Z,12Z-octadecadienoyl)-sn-glycero-3-phospho]-3'-[1-(9Z,12Z-octadecadienoyl)-2-hexadecanoyl-sn-glycero-3-phospho]-glycerol + CoA [RHEA:43680]
  1'-[1,2-di-(9Z,12Z-octadecadienoyl)-sn-glycero-3-phospho]-3'-[1-(9Z,12Z-octadecadienoyl)-sn-glycero-3-phospho]-glycerol + (9Z)-octadecenoyl-CoA = 1'-[1,2-di-(9Z,12Z-octadecadienoyl)-sn-glycero-3-phospho]-3'-[1-(9Z,12Z-octadecadienoyl)-2-(9Z-octadecenoyl)-sn-glycero-3-phospho]-glycerol + CoA [RHEA:43676]
Member: long-chain-acyl-CoA dehydrogenase (EC 1.3.8.8); medium-chain acyl-CoA dehydrogenase (EC 1.3.8.7). Genes: B5M09_001952 (A0A3R7Y2F2)
  a long-chain 2,3-saturated fatty acyl-CoA + oxidized [electron-transfer flavoprotein] + H(+) = a long-chain (2E)-enoyl-CoA + reduced [electron-transfer flavoprotein] [RHEA:17721]
  a medium-chain 2,3-saturated fatty acyl-CoA + oxidized [electron-transfer flavoprotein] + H(+) = a medium-chain (2E)-enoyl-CoA + reduced [electron-transfer flavoprotein] [RHEA:14477]
Other members. Genes: B5M09_001920 (A0A425DLG6)
